Organism: Linnemannia elongata AG-77. Proteins placed by automatic annotation (unreviewed entries).

Sub-pathway: lanosterol from farnesyl diphosphate
Step 2 of 3: squalene monooxygenase (EC 1.14.14.17). Genes: K457DRAFT_150525 (A0A197JCM9), K457DRAFT_66193 (A0A197KGE5)
  squalene + reduced [NADPH--hemoprotein reductase] + O2 = (S)-2,3-epoxysqualene + oxidized [NADPH--hemoprotein reductase] + H2O + H(+) [RHEA:25282]

Pathway: lanosterol biosynthesis (terpene metabolism) in Linnemannia elongata AG-77.
